DNA replication in Erythrobacter aureus

Class: Genetic information processing. Proteins placed by automatic annotation (unreviewed entries).

Member: ribonucleoside-diphosphate reductase (EC 1.17.4.1). Genes: DVR09_01265 (A0A345YB33), DVR09_01280 (A0A345YB36), DVR09_15000 (A0A345YJQ3), DVR09_15010 (A0A345YJQ4)
  a 2'-deoxyribonucleoside 5'-diphosphate + [thioredoxin]-disulfide + H2O = a ribonucleoside 5'-diphosphate + [thioredoxin]-dithiol [RHEA:23252]
